A KEGG organism pathway
Organism: Monodelphis domestica (gray short-tailed opossum) (Eukaryotes > Animals > Mammals > Didelphimorphia)
The steps and any description are KEGG's general ones. This genome's genes are matched to them by orthology.

Reaction sequence 1
1) L-Arginine <=> Guanidinoacetate. L-Arginine + Glycine <=> L-Ornithine + Guanidinoacetate (R00565, EC 2.1.4.1). Catalysed by glycine amidinotransferase: GATM (100012229).
2) Guanidinoacetate => Creatine. S-Adenosyl-L-methionine + Guanidinoacetate <=> S-Adenosyl-L-homocysteine + Creatine (R01883, EC 2.1.1.2). Catalysed by guanidinoacetate N-methyltransferase: GAMT (100015231).
3) Creatine => Phosphocreatine. ATP + Creatine <=> ADP + Phosphocreatine (R01881, EC 2.7.3.2). Catalysed by creatine kinase: CKB (100017071), CKMT2 (100012235), CKMT1A (100011609); creatine kinase M-type: CKM (100015112).
4) Phosphocreatine => Creatinine. Phosphocreatine <=> Creatinine + Orthophosphate (R07420). Non-enzymatic.

Reaction sequence 2
1) L-Glutamate => L-Glutamyl 5-phosphate. ATP + L-Glutamate <=> ADP + L-Glutamyl 5-phosphate (R00239, EC 2.7.2.11). Catalysed by delta-1-pyrroline-5-carboxylate synthetase: ALDH18A1 (100023017).
2) L-Glutamyl 5-phosphate => L-Glutamate 5-semialdehyde. L-Glutamate 5-semialdehyde + Orthophosphate + NADP+ <=> L-Glutamyl 5-phosphate + NADPH + H+ (R03313, EC 1.2.1.41). Catalysed by delta-1-pyrroline-5-carboxylate synthetase: ALDH18A1.
3) L-Glutamate 5-semialdehyde <=> (S)-1-Pyrroline-5-carboxylate. L-Glutamate 5-semialdehyde <=> (S)-1-Pyrroline-5-carboxylate + H2O (R03314). Non-enzymatic.
4) (S)-1-Pyrroline-5-carboxylate <=> L-Proline. L-Proline + NADP+ <=> (S)-1-Pyrroline-5-carboxylate + NADPH + H+ (R01251, EC 1.5.1.2). Catalysed by pyrroline-5-carboxylate reductase: PYCR2 (100025847), PYCR1 (100025433), PYCR3 (100016890).

Reaction sequence 3
1) L-Arginine => L-Ornithine. L-Arginine + H2O <=> L-Ornithine + Urea (R00551, EC 3.5.3.1). Catalysed by arginase: ARG2 (100023225), ARG1 (100031015).
2) L-Ornithine => Putrescine. L-Ornithine <=> Putrescine + CO2 (R00670, EC 4.1.1.17). Catalysed by ornithine decarboxylase: ODC1 (100027936), 100032457, 100032466.

Reaction sequence 4 (genes listed for only part of it)
1) Putrescine => N-Acetylputrescine. Reaction R01156. No gene is listed for this step.
2) N-Acetylputrescine => N4-Acetylaminobutanal. N-Acetylputrescine + H2O + Oxygen <=> N4-Acetylaminobutanal + Ammonia + Hydrogen peroxide (R04025, EC 1.4.3.4). Catalysed by monoamine oxidase: MAOA (100618242), MAOB (100027805).
3) N4-Acetylaminobutanal => 4-Acetamidobutanoate. N4-Acetylaminobutanal + NAD+ + H2O <=> 4-Acetamidobutanoate + NADH + H+ (R05050, EC 1.2.1.3). Catalysed by aldehyde dehydrogenase (NAD+): ALDH3A2 (100013749), ALDH1B1 (100019618), ALDH2 (100017741), ALDH16A1 (100030374); aldehyde dehydrogenase family 9 member A1: ALDH9A1 (100016819); aldehyde dehydrogenase family 7 member A1: ALDH7A1 (100009965).
4) 4-Acetamidobutanoate => 4-Aminobutanoate. Reaction R01987. No gene is listed for this step.

Reaction sequence 5 (genes listed for only part of it)
1) L-Arginine => Agmatine. L-Arginine <=> Agmatine + CO2 (R00566, EC 4.1.1.19). Catalysed by arginine decarboxylase: AZIN2 (100026129).
2) Agmatine => Putrescine. Reaction R01157. No gene is listed for this step.
3) New starting compound: S-Adenosyl-L-methionine => S-Adenosylmethioninamine. S-Adenosyl-L-methionine + H+ <=> S-Adenosylmethioninamine + CO2 (R00178, EC 4.1.1.50). Catalysed by S-adenosylmethionine decarboxylase: AMD1 (100022284).
4) S-Adenosylmethioninamine + Putrescine => Spermidine. S-Adenosylmethioninamine + Putrescine <=> 5'-Methylthioadenosine + Spermidine (R01920, EC 2.5.1.16). Catalysed by spermidine synthase: SRM (100018926).

Reaction sequence 6 (genes listed for only part of it)
1) L-Ornithine <=> L-Glutamate 5-semialdehyde. L-Ornithine + 2-Oxoglutarate <=> L-Glutamate 5-semialdehyde + L-Glutamate (R00667, EC 2.6.1.13). Catalysed by ornithine--oxo-acid transaminase: OAT (100012349).
2) L-Glutamate 5-semialdehyde <=> (S)-1-Pyrroline-5-carboxylate. L-Glutamate 5-semialdehyde <=> (S)-1-Pyrroline-5-carboxylate + H2O (R03314). Non-enzymatic.
3) (S)-1-Pyrroline-5-carboxylate <=> L-Proline. L-Proline + NAD+ <=> (S)-1-Pyrroline-5-carboxylate + NADH + H+ (R01248, EC 1.5.1.2). Catalysed by pyrroline-5-carboxylate reductase: PYCR2, PYCR1, PYCR3. Alternatively: Reaction R01251 (PYCR2, PYCR1, PYCR3), as in step 4 of reaction sequence 2.
4) L-Proline => (S)-1-Pyrroline-5-carboxylate. Reaction R01253. No gene is listed for this step.

Further reactions
* L-Glutamate 5-semialdehyde => L-Glutamate. L-Glutamate 5-semialdehyde + NADP+ + H2O <=> L-Glutamate + NADPH + H+ (R13148, EC 1.2.1.88). Catalysed by 1-pyrroline-5-carboxylate dehydrogenase: ALDH4A1 (100619338).
* L-Arginine => N(omega)-Hydroxyarginine. L-Arginine + Oxygen + NADPH + H+ <=> N(omega)-Hydroxyarginine + NADP+ + H2O (R00558, EC 1.14.13.39). Catalysed by nitric-oxide synthase, brain: NOS1 (100013712); nitric-oxide synthase, inducible: NOS2 (100024271); nitric-oxide synthase, endothelial: NOS3 (100018035).
* N(omega)-Hydroxyarginine => Nitric oxide. NADPH + 2 N(omega)-Hydroxyarginine + 2 Oxygen + H+ <=> NADP+ + 2 Nitric oxide + 2 L-Citrulline + 2 H2O (R00111, EC 1.14.13.39). Catalysed by nitric-oxide synthase, brain: NOS1; nitric-oxide synthase, inducible: NOS2; nitric-oxide synthase, endothelial: NOS3.
* 4-Guanidinobutanoate <=> 4-Aminobutanoate. 4-Guanidinobutanoate + H2O <=> 4-Aminobutanoate + Urea (R01990, EC 3.5.3.7). Catalysed by taurocyamine/4-guanidinobutanoate/3-guanidinopropanoate hydrolase: AGMAT (100027134).
* 4-Aminobutanoate => 4-Guanidinobutanoate. L-Arginine + 4-Aminobutanoate <=> L-Ornithine + 4-Guanidinobutanoate (R01989, EC 2.1.4.1). Catalysed by glycine amidinotransferase: GATM.
* 4-Aminobutanoate <=> Homocarnosine. ATP + L-Histidine + 4-Aminobutanoate <=> ADP + Orthophosphate + Homocarnosine (R01991, EC 6.3.2.11). Catalysed by carnosine synthase: CARNS1 (100028997).
* 4-Aminobutanoate => Homocarnosine. Homocarnosine + H2O <=> 4-Aminobutanoate + L-Histidine (R01992, EC 3.4.13.18, 3.4.13.20). Catalysed by beta-Ala-His dipeptidase: CNDP1 (100619431); cytosolic nonspecific dipeptidase: CNDP2 (100016094).
* Putrescine => 4-Aminobutyraldehyde. Putrescine + Oxygen + H2O <=> 4-Aminobutyraldehyde + Ammonia + Hydrogen peroxide (R01151, EC 1.4.3.22). Catalysed by diamine oxidase: AOC1 (100017902).
* 4-Aminobutyraldehyde => 4-Aminobutanoate. 4-Aminobutyraldehyde + NADP+ + H2O <=> 4-Aminobutanoate + NADPH + H+ (R01986, EC 1.2.1.3). Catalysed by aldehyde dehydrogenase (NAD+): ALDH3A2, ALDH1B1, ALDH2, ALDH16A1; aldehyde dehydrogenase family 9 member A1: ALDH9A1; aldehyde dehydrogenase family 7 member A1: ALDH7A1.
* 4-Aminobutyraldehyde => 4-Aminobutanoate. 4-Aminobutyraldehyde + NAD+ + H2O <=> 4-Aminobutanoate + NADH + H+ (R02549, EC 1.2.1.3). Catalysed by aldehyde dehydrogenase (NAD+): ALDH3A2, ALDH1B1, ALDH2, ALDH16A1; aldehyde dehydrogenase family 9 member A1: ALDH9A1; aldehyde dehydrogenase family 7 member A1: ALDH7A1.
* Putrescine => N-Acetylputrescine. Acetyl-CoA + Putrescine <=> CoA + N-Acetylputrescine (R01154, EC 2.3.1.57). Catalysed by diamine N-acetyltransferase: SAT1 (100010615), SAT2 (100015536), SATL1 (100017904).
* S-Adenosylmethioninamine + Spermidine => Spermine. S-Adenosylmethioninamine + Spermidine <=> 5'-Methylthioadenosine + Spermine (R02869, EC 2.5.1.22). Catalysed by spermine synthase: SMS (100012760).
* Spermine => Spermidine. Spermine + Oxygen + H2O <=> Spermidine + 3-Aminopropanal + Hydrogen peroxide (R09076, EC 1.5.3.16). Catalysed by spermine oxidase: SMOX (100030883).
* L-Glutamate 5-semialdehyde => L-Glutamate. L-Glutamate 5-semialdehyde + NAD+ + H2O <=> L-Glutamate + NADH + H+ (R00245, EC 1.2.1.88). Catalysed by 1-pyrroline-5-carboxylate dehydrogenase: ALDH4A1.
* (S)-1-Pyrroline-5-carboxylate => L-Glutamate. (S)-1-Pyrroline-5-carboxylate + NAD+ + 2 H2O <=> L-Glutamate + NADH + H+ (R00707, EC 1.2.1.88). Catalysed by 1-pyrroline-5-carboxylate dehydrogenase: ALDH4A1.
* L-Proline => Hydroxyproline. L-Proline + 2-Oxoglutarate + Oxygen <=> Hydroxyproline + Succinate + CO2 (R01252, EC 1.14.11.2). Catalysed by prolyl 4-hydroxylase: P4HA2 (100018258), P4HA3 (100013447), P4HA1 (100010507).
* Hydroxyproline => L-1-Pyrroline-3-hydroxy-5-carboxylate. Hydroxyproline + Quinone <=> L-1-Pyrroline-3-hydroxy-5-carboxylate + Hydroquinone (R03295, EC 1.5.5.3). Catalysed by hydroxyproline dehydrogenase: PRODH2 (100016428).
* L-1-Pyrroline-3-hydroxy-5-carboxylate => Hydroxyproline. Hydroxyproline + NAD+ <=> L-1-Pyrroline-3-hydroxy-5-carboxylate + NADH + H+ (R03291, EC 1.5.1.2). Catalysed by pyrroline-5-carboxylate reductase: PYCR2, PYCR1, PYCR3.
* L-1-Pyrroline-3-hydroxy-5-carboxylate => Hydroxyproline. Hydroxyproline + NADP+ <=> L-1-Pyrroline-3-hydroxy-5-carboxylate + NADPH + H+ (R03293, EC 1.5.1.2). Catalysed by pyrroline-5-carboxylate reductase: PYCR2, PYCR1, PYCR3.
* L-4-Hydroxyglutamate semialdehyde => L-erythro-4-Hydroxyglutamate. L-erythro-4-Hydroxyglutamate + NADH + H+ <=> L-4-Hydroxyglutamate semialdehyde + NAD+ + H2O (R05051, EC 1.2.1.88). Catalysed by 1-pyrroline-5-carboxylate dehydrogenase: ALDH4A1.
* L-erythro-4-Hydroxyglutamate => (4R)-4-Hydroxy-2-oxoglutarate. L-erythro-4-Hydroxyglutamate + 2-Oxoglutarate <=> (4R)-4-Hydroxy-2-oxoglutarate + L-Glutamate (R05052, EC 2.6.1.1). Catalysed by aspartate aminotransferase, cytoplasmic: GOT1 (100020894), GOT1L1 (100032942); aspartate aminotransferase, mitochondrial: GOT2 (100024896).
* (4R)-4-Hydroxy-2-oxoglutarate => Glyoxylate + Pyruvate. (4R)-4-Hydroxy-2-oxoglutarate <=> Pyruvate + Glyoxylate (R00471, EC 4.1.3.16). Catalysed by 4-hydroxy-2-oxoglutarate aldolase: HOGA1 (100021876).
* L-1-Pyrroline-3-hydroxy-5-carboxylate => L-erythro-4-Hydroxyglutamate. L-1-Pyrroline-3-hydroxy-5-carboxylate + NAD+ + 2 H2O <=> L-erythro-4-Hydroxyglutamate + NADH + H+ (R04444, EC 1.2.1.88). Catalysed by 1-pyrroline-5-carboxylate dehydrogenase: ALDH4A1.
* L-1-Pyrroline-3-hydroxy-5-carboxylate => L-erythro-4-Hydroxyglutamate. L-1-Pyrroline-3-hydroxy-5-carboxylate + NADP+ + 2 H2O <=> L-erythro-4-Hydroxyglutamate + NADPH + H+ (R04445, EC 1.2.1.88). Catalysed by 1-pyrroline-5-carboxylate dehydrogenase: ALDH4A1.
* D-Proline => 1-Pyrroline-2-carboxylate. D-Proline + Oxygen <=> 1-Pyrroline-2-carboxylate + Hydrogen peroxide (R02894, EC 1.4.3.3). Catalysed by D-amino-acid oxidase: DAO (100024682).
* Peptide => L-Proline. Peptide + H2O <=> L-Proline + Peptide (R00135, EC 3.4.11.5). Catalysed by cytosol aminopeptidase: LAP3 (100014979).
* trans-3-Hydroxy-L-proline => 1-Pyrroline-2-carboxylate. trans-3-Hydroxy-L-proline <=> 1-Pyrroline-2-carboxylate + H2O (R04374, EC 4.2.1.77). Catalysed by trans-L-3-hydroxyproline dehydratase: L3HYPDH (100026616).

The pathway described above: Arginine and proline metabolism - Monodelphis domestica (gray short-tailed opossum)
KEGG pathway mdo00330
Class: Metabolism > Amino acid metabolism

Modules complete in this genome
* Polyamine biosynthesis, arginine => ornithine => putrescine (M00134)
* GABA biosynthesis, eukaryotes, putrescine => GABA (M00135)
* Creatine pathway (M00047)
* Proline biosynthesis, glutamate => proline (M00015)
